Benzoate degradation - Brevibacillus agri
KEGG pathway bagr00362
Organism: Brevibacillus agri (Prokaryotes > Bacteria > Bacilli > Brevibacillus)
The steps and any description are KEGG's general ones. This genome's genes are matched to them by orthology.
Only part of this genome's gene assignments is listed here.
Class: Metabolism > Xenobiotics biodegradation and metabolism

[Reactions]
3-Oxoadipyl-CoA => Succinyl-CoA + Acetyl-CoA. Succinyl-CoA + Acetyl-CoA <=> CoA + 3-Oxoadipyl-CoA (R00829, EC 2.3.1.16). Catalysed by acetyl-CoA acyltransferase: BA6348_07000.
3-Oxopimeloyl-CoA => Glutaryl-CoA. 3-Oxopimeloyl-CoA + CoA <=> Glutaryl-CoA + Acetyl-CoA (R05586, EC 2.3.1.16). Catalysed by acetyl-CoA acyltransferase: BA6348_07000.
Crotonoyl-CoA => (S)-3-Hydroxybutanoyl-CoA. (S)-3-Hydroxybutanoyl-CoA <=> Crotonoyl-CoA + H2O (R03026, EC 4.2.1.17). Catalysed by enoyl-CoA hydratase: BA6348_06470.
(S)-3-Hydroxybutanoyl-CoA => Acetoacetyl-CoA. (S)-3-Hydroxybutanoyl-CoA + NADP+ <=> Acetoacetyl-CoA + NADPH + H+ (R01976, EC 1.1.1.157). Catalysed by 3-hydroxybutyryl-CoA dehydrogenase: BA6348_06485.
Acetoacetyl-CoA => Acetyl-CoA. 2 Acetyl-CoA <=> CoA + Acetoacetyl-CoA (R00238, EC 2.3.1.16, 2.3.1.9). Catalysed by acetyl-CoA C-acetyltransferase: BA6348_04770, BA6348_04990, BA6348_06490, BA6348_18100, BA6348_20530; acetyl-CoA acyltransferase: BA6348_07000.
